Exchange with the medium in the metabolic network bigg_Recon3D of Homo sapiens (Human) (part 3 of 7)

- Exchange of Hippurate (Benzoylglycinate) (EX_bgly_e): N-benzoylglycine [extracellular region] <=> N-benzoylglycine [model boundary]
- Exchange of Biliverdin (EX_biliverd_e): biliverdin IXalpha [extracellular region] <=> biliverdin IXalpha [model boundary]
- (S)-2-Aminobutanoate (EX_C02356_e): (2S)-2-aminobutanoate [extracellular region] <=> (2S)-2-aminobutanoate [model boundary]
- Exchange of N-Acetylmethionine (EX_C02712_e): N-acetyl-L-methionine [extracellular region] <=> N-acetyl-L-methionine [model boundary]
- Demand for N-Acetylmethionine (DM_C02712_c): N-acetyl-L-methionine [cytoplasm] => N-acetyl-L-methionine [model boundary]
- Exchange of 5(S)-HETE (EX_C04805_e): (5S)-hydroxy-(6E,8Z,11Z,14Z)-eicosatetraenoate [extracellular region] <=> (5S)-hydroxy-(6E,8Z,11Z,14Z)-eicosatetraenoate [model boundary]
- Exchange of 16Alpha-Hydroxyestrone (EX_C05300_e): 16alpha-hydroxyestrone [extracellular region] <=> 16alpha-hydroxyestrone [model boundary]
- Exchange of Uroporphyrin I (EX_C05767_e): uroporphyrin I [extracellular region] <=> uroporphyrin I [model boundary]
- Exchange of Coproporphyrin I (EX_C05769_e): coproporphyrin I [extracellular region] <=> coproporphyrin I [model boundary]
- Exchange of Coproporphyrin Iii (EX_C05770_e): coproporphyrin III [extracellular region] <=> coproporphyrin III [model boundary]
- Exchange of Prostaglandin J2 (EX_C05957_e): prostaglandin J2 [extracellular region] <=> prostaglandin J2 [model boundary]
- Exchange of (-)-Salsolinol (EX_C09642_e): (S)-salsolinol [extracellular region] <=> (S)-salsolinol [model boundary]
- Exchange of Picolinic Acid (EX_C10164_e): picolinate [extracellular region] <=> picolinate [model boundary]
- Exchange of Decenoyl Carnitine (EX_c101crn_e): 9-Decenoylcarnitine [extracellular region] <=> 9-Decenoylcarnitine [model boundary]
- Exchange of Decanoyl Carnitine (EX_c10crn_e): O-decanoyl-(R)-carnitine [extracellular region] <=> O-decanoyl-(R)-carnitine [model boundary]
- Exchange of Anandamide (EX_C11695_e): N-(5Z,8Z,11Z,14Z-eicosatetraenoyl)-ethanolamine [extracellular region] <=> N-(5Z,8Z,11Z,14Z-eicosatetraenoyl)-ethanolamine [model boundary]
- Exchange of Dodecanedioic Acid (EX_dodecanac_e): dodecanedioate [extracellular region] <=> dodecanedioate [model boundary]
- Exchange of Dodecanedioyl Carnitine (EX_c12dc_e): (4S)-4-[(11-Carboxyundecanoyl)oxy]-4-(trimethylammonio)butanoate [extracellular region] <=> (4S)-4-[(11-Carboxyundecanoyl)oxy]-4-(trimethylammonio)butanoate [model boundary]
- EX C13856 (EX_C13856_e): 2-(5Z,8Z,11Z,14Z-eicosatetraenoyl)-glycerol [extracellular region] <=> 2-(5Z,8Z,11Z,14Z-eicosatetraenoyl)-glycerol [model boundary]
- Exchange of 3-Hydroxy Tetradecenoyl-7-Carnitine (EX_3tetd7ecoacrn_e): 3-Hydroxy Tetradecenoyl-7-Carnitine [extracellular region] <=> 3-Hydroxy Tetradecenoyl-7-Carnitine [model boundary]
- Exchange of 3-Hydroxy Trans5, 8Tetradecadienoyl Carnitine (EX_3ttetddcoacrn_e): 3-Hydroxy Trans5,8Tetradecadienoyl Carnitine [extracellular region] <=> 3-Hydroxy Trans5,8Tetradecadienoyl Carnitine [model boundary]
- Exchange of 5, 6-EET (EX_C14768_e): 5,6-epoxy-(8Z,11Z,14Z)-eicosatrienoate [extracellular region] <=> 5,6-epoxy-(8Z,11Z,14Z)-eicosatrienoate [model boundary]
- Exchange of 8, 9-EET (EX_C14769_e): 8,9-epoxy-(5Z,11Z,14Z)-eicosatrienoate [extracellular region] <=> 8,9-epoxy-(5Z,11Z,14Z)-eicosatrienoate [model boundary]
- Exchange of 11, 12-EET (EX_C14770_e): (11S,12R)-epoxy-(5Z,8Z,14Z)-eicosatrienoate [extracellular region] <=> (11S,12R)-epoxy-(5Z,8Z,14Z)-eicosatrienoate [model boundary]
- Exchange of 14, 15-EET (EX_C14771_e): 14,15-epoxy-(5Z,8Z,11Z)-eicosatrienoate [extracellular region] <=> 14,15-epoxy-(5Z,8Z,11Z)-eicosatrienoate [model boundary]
- Exchange of 9 (10)-Epome (EX_C14825_e): (9R,10S)-9(10)-EpOME [extracellular region] <=> (9R,10S)-9(10)-EpOME [model boundary]
- Exchange of 12 (13)-Epome (EX_C14826_e): (12R,13S)-epoxy-(9Z)-octadecenoate [extracellular region] <=> (12R,13S)-epoxy-(9Z)-octadecenoate [model boundary]
- Exchange of 3-Hydroxy Trans7, 10-Hexadecadienoyl Carnitine (EX_3thexddcoacrn_e): 3-Hydroxy Trans7,10-Hexadecadienoyl Carnitine [extracellular region] <=> 3-Hydroxy Trans7,10-Hexadecadienoyl Carnitine [model boundary]
- Exchange of Hexadecanedioic Acid Mono-L-Carnitine Ester (EX_c16dc_e): O-(15-carboxypentadecanoyl)carnitine [extracellular region] <=> O-(15-carboxypentadecanoyl)carnitine [model boundary]
- Exchange of Malonyl Carnitine (EX_c3dc_e): O-malonyl-D-carnitine [extracellular region] <=> O-malonyl-D-carnitine [model boundary]
- Exchange of Glutaryl Carnitine (EX_c5dc_e): Glutarylcarnitine [extracellular region] <=> Glutarylcarnitine [model boundary]
- Exchange of Hexanoyl Carnitine (EX_c6crn_e): O-hexanoyl-(R)-carnitine [extracellular region] <=> O-hexanoyl-(R)-carnitine [model boundary]
- Exchange of Octenoyl Carnitine (EX_c81crn_e): (4S)-4-[(2E)-2-Octenoyloxy]-4-(trimethylammonio)butanoate [extracellular region] <=> (4S)-4-[(2E)-2-Octenoyloxy]-4-(trimethylammonio)butanoate [model boundary]
- EX ca24g(e) (EX_ca24g_e): Cholic acid-24glucuronide, CA-24G [extracellular region] <=> Cholic acid-24glucuronide, CA-24G [model boundary]
- DM ca24g(c) (DM_ca24g_c): Cholic acid-24glucuronide, CA-24G [cytoplasm] => Cholic acid-24glucuronide, CA-24G [model boundary]
- Exchange of N-Carbamoyl-Beta-Alaninate (EX_cala_e): 3-(carbamoylamino)propanoate [extracellular region] <=> 3-(carbamoylamino)propanoate [model boundary]
- Exchange reaction for S-carboxy ibuprofen glucuronide in hepatic vein (EX_caribupglu__S_e): S-carboxy ibuprofen glucuronide [extracellular region] <=> S-carboxy ibuprofen glucuronide [model boundary]
- Exchange reaction for R-carboxy ibuprofen in hepatic vein (EX_caribup__R_e): R-carboxy ibuprofen [extracellular region] <=> R-carboxy ibuprofen [model boundary]
- Exchange reaction for S-carboxy ibuprofen in hepatic vein (EX_caribup_s_e): carboxyibuprofen [extracellular region] <=> carboxyibuprofen [model boundary]
- EX cdca24g(e) (EX_cdca24g_e): chenodeoxycholoyl-24-O-(beta-D-glucuronate) [extracellular region] <=> chenodeoxycholoyl-24-O-(beta-D-glucuronate) [model boundary]
- DM cdca24g(c) (DM_cdca24g_c): chenodeoxycholoyl-24-O-(beta-D-glucuronate) [cytoplasm] => chenodeoxycholoyl-24-O-(beta-D-glucuronate) [model boundary]
- EX cdca3g(e) (EX_cdca3g_e): chenodeoxycholate 3-O-(beta-D-glucuronate) [extracellular region] <=> chenodeoxycholate 3-O-(beta-D-glucuronate) [model boundary]
- DM cdca3g(c) (DM_cdca3g_c): chenodeoxycholate 3-O-(beta-D-glucuronate) [cytoplasm] => chenodeoxycholate 3-O-(beta-D-glucuronate) [model boundary]
- Exchange of Malonic Dialdehyde (EX_CE0737_e): Malonic dialdehyde [extracellular region] <=> Malonic dialdehyde [model boundary]
- 6-Oxo-Prostaglandin F1Alpha (EX_CE0955_e): 6-oxoprostaglandin F1alpha [extracellular region] <=> 6-oxoprostaglandin F1alpha [model boundary]
- Exchange of (12S)-12-hydroxyheptadeca-5,8,10-trienoic acid (12S-HHT) (EX_CE1243_e): 12S-HHT [extracellular region] <=> 12S-HHT [model boundary]
- Exchange of 5-S-Cysteinyldopa (EX_CE1261_e): 5-S-Cysteinyldopa [extracellular region] <=> 5-S-Cysteinyldopa [model boundary]
- DM CE1261 (DM_CE1261_c): 5-S-Cysteinyldopa [cytoplasm] => 5-S-Cysteinyldopa [model boundary]
- Exchange of Homocysteine Thiolactone (EX_CE1401_e): L-homocysteine thiolactone [extracellular region] <=> L-homocysteine thiolactone [model boundary]
- Exchange of N-Acetyl-L-Asparagine (EX_CE1556_e): N-alpha-acetyl-L-asparagine [extracellular region] <=> N-alpha-acetyl-L-asparagine [model boundary]
- Exchange of 9-Cis-Retinoate (EX_CE1617_e): 9-cis-retinoate [extracellular region] <=> 9-cis-retinoate [model boundary]
- Exchange of 3-Methyl-Crotonyl-Glycine (EX_CE2026_e): 3-methylcrotonyl glycine [extracellular region] <=> 3-methylcrotonyl glycine [model boundary]
- Exchange of 3-Hydroxy-Isovalerate (EX_3hivac_e/EX_CE2028_e): 3-hydroxyisovaleric acid [extracellular region] <=> 3-hydroxyisovaleric acid [model boundary]
- Exchange of 6, 7-Dihydroxy-1, 2, 3, 4-Tetrahydroisoquinoline (EX_CE2172_e): norsalsolinol [extracellular region] <=> norsalsolinol [model boundary]
- Exchange of 3-O-Methyldopa (EX_CE2176_e): 3-O-methyl-L-dopa [extracellular region] <=> 3-O-methyl-L-dopa [model boundary]
- Exchange of Docosenoic Acid (C22:1) (EX_doco13ac_e): (13Z)-docosenoate [extracellular region] <=> (13Z)-docosenoate [model boundary]
- Exchange of Quinonoid Dihydrobiopterin (EX_CE2705_e): L-erythro-7,8-dihydrobiopterin [extracellular region] <=> L-erythro-7,8-dihydrobiopterin [model boundary]
- Exchange of O-Methylhippurate (EX_CE2934_e): o-methylhippuric acid [extracellular region] <=> o-methylhippuric acid [model boundary]
- EX M00008 (EX_M00008_e/EX_eidi1114ac_e): (11Z,14Z)-eicosadienoate [extracellular region] <=> (11Z,14Z)-eicosadienoate [model boundary]
- Exchange of N-Methylsalsolinol (EX_CE4890_e): (S)-N-Methylsalsolinol [extracellular region] <=> (S)-N-Methylsalsolinol [model boundary]
- Exchange of Isovalerylglycine (EX_CE4968_e): N-isovalerylglycine [extracellular region] <=> N-isovalerylglycine [model boundary]
- Exchange of 2-Methylbutyrylglycine (EX_CE4970_e): N-(2-methylbutanoyl)glycine [extracellular region] <=> N-(2-methylbutanoyl)glycine [model boundary]
- Exchange of 6, 7-Dihydroxy-1, 2, 3, 4-Tetrahydroisoquinoline (EX_CE5629_e): 1,2-Dehydrosalsolinol [extracellular region] <=> 1,2-Dehydrosalsolinol [model boundary]
- Exchange of Peroxynitrite (EX_CE5643_e): peroxynitrite [extracellular region] <=> peroxynitrite [model boundary]
- Exchange of Androsterone Sulfate (EX_CE6031_e): androsterone 3alpha-sulfate [extracellular region] <=> androsterone 3alpha-sulfate [model boundary]
- Exchange of 5-Methoxytryptophol (EX_CE6205_e): 5-Methoxytryptophol [extracellular region] <=> 5-Methoxytryptophol [model boundary]
- Exchange of 15(S)-HEPE (EX_CE7082_e): (15S)-hydroxy-(5Z,8Z,11Z,13E,17Z)-eicosapentaenoate [extracellular region] <=> (15S)-hydroxy-(5Z,8Z,11Z,13E,17Z)-eicosapentaenoate [model boundary]
- Exchange of 14, 15-DIHETE (EX_CE7172_e): 14,15-DiHETE [extracellular region] <=> 14,15-DiHETE [model boundary]
- Exchange of Cholesterol Sulfate (EX_chsterols_e): cholesterol sulfate [extracellular region] <=> cholesterol sulfate [model boundary]
- Exchange of Cocaine (EX_coke_e): cocaine [extracellular region] <=> cocaine [model boundary]
- Exchange of Core 4 (Mucin O-Glycan) (EX_core4_e): Core 4 [extracellular region] <=> Core 4 [model boundary]
- Exchange of Cortisone (EX_cortsn_e): cortisone [extracellular region] <=> cortisone [model boundary]
- Exchange reaction for carboxy-gliclazide in hepatic vein (EX_crglz_e): Carboxy-gliclazide [extracellular region] <=> Carboxy-gliclazide [model boundary]
- Exchange of Creatinine (EX_crtn_e): creatinine [extracellular region] <=> creatinine [model boundary]
- Exchange reaction for cerivastatin-M1 in hepatic vein (EX_crvsm1_e): Cerivastatin-M1 [extracellular region] <=> Cerivastatin-M1 [model boundary]
- Exchange reaction for cerivastatin-M23 in hepatic vein (EX_crvsm23_e): Cerivastatin-M23 [extracellular region] <=> Cerivastatin-M23 [model boundary]
- Exchange reaction for cerivastatin-M24 in hepatic vein (EX_crvsm24_e): Cerivastatin-M24 [extracellular region] <=> Cerivastatin-M24 [model boundary]
- Exchange reaction for cerivastatin in intestinal lumen (EX_crvs_e): Cerivastatin [extracellular region] <=> Cerivastatin [model boundary]
- Exchange reaction for cyclosporine-sulphate in hepatic vein (EX_csasulp_e): cyclosporin A sulfate [extracellular region] <=> cyclosporin A sulfate [model boundary]
- Exchange reaction for cyclosporine in intestinal lumen (EX_csa_e): cyclosporin A [extracellular region] <=> cyclosporin A [model boundary]
- Exchange reaction for cysteine-conjugate-acetaminophen in hepatic vein (EX_cysacmp_e): S-(5-acetamido-2-hydroxyphenyl)cysteine [extracellular region] <=> S-(5-acetamido-2-hydroxyphenyl)cysteine [model boundary]
- EX dca24g(e) (EX_dca24g_e): Deoxycholic acid-24glucuronide, CDA-24G [extracellular region] <=> Deoxycholic acid-24glucuronide, CDA-24G [model boundary]
- DM dca24g(c) (DM_dca24g_c): Deoxycholic acid-24glucuronide, CDA-24G [cytoplasm] => Deoxycholic acid-24glucuronide, CDA-24G [model boundary]
- EX dca3g(e) (EX_dca3g_e): deoxycholic acid 3-glucuronide [extracellular region] <=> deoxycholic acid 3-glucuronide [model boundary]
- DM dca3g(c) (DM_dca3g_c): deoxycholic acid 3-glucuronide [cytoplasm] => deoxycholic acid 3-glucuronide [model boundary]
- Exchange of Lauroyl Carnitine (EX_ddeccrn_e): O-dodecanoyl-R-carnitine [extracellular region] <=> O-dodecanoyl-R-carnitine [model boundary]
- Exchange of Dodecenoyl Carnitine (EX_ddece1crn_e): O-[(5Z)-dodecenoyl]carnitine [extracellular region] <=> O-[(5Z)-dodecenoyl]carnitine [model boundary]
- Exchange of Decadienoyl Carnitine (EX_decdicrn_e): (4S)-4-[(2E,4Z)-2,4-Decadienoyloxy]-4-(trimethylammonio)butanoate [extracellular region] <=> (4S)-4-[(2E,4Z)-2,4-Decadienoyloxy]-4-(trimethylammonio)butanoate [model boundary]
- Exchange reaction for deoxy-fluvastatin-dinor in hepatic vein (EX_deoxfvs_e): Deoxy-fluvastatin-dinor [extracellular region] <=> Deoxy-fluvastatin-dinor [model boundary]
- Exchange reaction for N-desisopropyl-fluvastatin in bile (EX_desfvs_e): N-desisopropyl-fluvastatin [extracellular region] <=> N-desisopropyl-fluvastatin [model boundary]
- Exchange of 6,7-Dihydrobiopterin (EX_dhbpt_e): (6R)-L-erythro-6,7-dihydrobiopterin [extracellular region] <=> (6R)-L-erythro-6,7-dihydrobiopterin [model boundary]
- Exchange reaction for dehydro-gliclazide in hepatic vein (EX_dhglz_e): Dehydro-gliclazide [extracellular region] <=> Dehydro-gliclazide [model boundary]
- EX 12dhchol(e) (EX_12dhchol_e): 12-Dehydrocholic acid [extracellular region] <=> 12-Dehydrocholic acid [model boundary]
- DM 12dhchol(c) (DM_12dhchol_c): 12-Dehydrocholic acid [cytoplasm] => 12-Dehydrocholic acid [model boundary]
- DM 1a2425thvitd2 (DM_1a2425thvitd2_m): (24R)-1alpha,24,25-Trihydroxyvitamin D2 [mitochondrion] => (24R)-1alpha,24,25-Trihydroxyvitamin D2 [model boundary]
- EX 3dhcdchol(e) (EX_3dhcdchol_e): 3-Dehydrochenodeoxychollyc acid [extracellular region] <=> 3-Dehydrochenodeoxychollyc acid [model boundary]
- DM 3dhcdchol(c) (DM_3dhcdchol_c): 3-Dehydrochenodeoxychollyc acid [cytoplasm] => 3-Dehydrochenodeoxychollyc acid [model boundary]
- EX 3dhchol(e) (EX_3dhchol_e): 3-Dehydrocholic acid [extracellular region] <=> 3-Dehydrocholic acid [model boundary]
- DM 3dhchol(c) (DM_3dhchol_c): 3-Dehydrocholic acid [cytoplasm] => 3-Dehydrocholic acid [model boundary]
- EX 3dhdchol(e) (EX_3dhdchol_e): 3-dehydro-Deoxycholate [extracellular region] <=> 3-dehydro-Deoxycholate [model boundary]
- DM 3dhdchol(c) (DM_3dhdchol_c): 3-dehydro-Deoxycholate [cytoplasm] => 3-dehydro-Deoxycholate [model boundary]
- EX 3dhlchol(e) (EX_3dhlchol_e): 3-dehydro-Lithocholate [extracellular region] <=> 3-dehydro-Lithocholate [model boundary]
- DM 3dhlchol(c) (DM_3dhlchol_c): 3-dehydro-Lithocholate [cytoplasm] => 3-dehydro-Lithocholate [model boundary]
- Exchange of 4-S-Glutathionyl-5, 6-Dihydroxyindoline (EX_4glu56dihdind_e): 4-S-Glutathionyl-5,6-Dihydroxyindoline [extracellular region] <=> 4-S-Glutathionyl-5,6-Dihydroxyindoline [model boundary]
- DM 4glu56dihdind (DM_4glu56dihdind_c): 4-S-Glutathionyl-5,6-Dihydroxyindoline [cytoplasm] => 4-S-Glutathionyl-5,6-Dihydroxyindoline [model boundary]
- Exchange of 5-S-Cysteinyldopamine (EX_5cysdopa_e): 5-S-Cysteinyldopamine [extracellular region] <=> 5-S-Cysteinyldopamine [model boundary]
- DM 5cysdopa (DM_5cysdopa_c): 5-S-Cysteinyldopamine [cytoplasm] => 5-S-Cysteinyldopamine [model boundary]
- Demand for 6-Hydroxydopamine-Quinone (DM_6hddopaqn_c): 6-Hydroxydopamine-Quinone [cytoplasm] => 6-Hydroxydopamine-Quinone [model boundary]
- EX 7dhcdchol(e) (EX_7dhcdchol_e): 7-Dehydrochenodeoxycholic acid [extracellular region] <=> 7-Dehydrochenodeoxycholic acid [model boundary]
- DM 7dhcdchol(c) (DM_7dhcdchol_c): 7-Dehydrochenodeoxycholic acid [cytoplasm] => 7-Dehydrochenodeoxycholic acid [model boundary]
- EX 7dhchol(e) (EX_7dhchol_e): 7-Dehydrocholic acid [extracellular region] <=> 7-Dehydrocholic acid [model boundary]
- DM 7dhchol(c) (DM_7dhchol_c): 7-Dehydrocholic acid [cytoplasm] => 7-Dehydrocholic acid [model boundary]
- DM CE4888 (DM_CE4888_c): 5,6-dihydroxyindole [cytoplasm] => 5,6-dihydroxyindole [model boundary]
- Exchange of 5-S-Glutathionyl-Dopamine (EX_CE5025_e): 5-S-glutathionyl-dopamine [extracellular region] <=> 5-S-glutathionyl-dopamine [model boundary]
- DM CE5025 (DM_CE5025_c): 5-S-glutathionyl-dopamine [cytoplasm] => 5-S-glutathionyl-dopamine [model boundary]
- Exchange of 5-S-Glutathionyl-L-Dopa (EX_CE5026_e): 5-S-glutathionyl-L-DOPA [extracellular region] <=> 5-S-glutathionyl-L-DOPA [model boundary]
- DM CE5026 (DM_CE5026_c): 5-S-glutathionyl-L-DOPA [cytoplasm] => 5-S-glutathionyl-L-DOPA [model boundary]
- Exchange of L-Kynurenine (EX_Lkynr_e): L-kynurenine [extracellular region] <=> L-kynurenine [model boundary]
- DM Lkynr (DM_Lkynr_c): L-kynurenine [cytoplasm] => L-kynurenine [model boundary]
- EX ca3s(e) (EX_ca3s_e): Cholic acid 3-sulfate [extracellular region] <=> Cholic acid 3-sulfate [model boundary]
- DM ca3s(c) (DM_ca3s_c): Cholic acid 3-sulfate [cytoplasm] => Cholic acid 3-sulfate [model boundary]
- EX coprost(e) (EX_coprost_e): coprostanol [extracellular region] <=> coprostanol [model boundary]
- DM coprost(c) (DM_coprost_c): coprostanol [cytoplasm] => coprostanol [model boundary]
- EX dca3s(e) (EX_dca3s_e): Deoxycholic acid 3-sulfate [extracellular region] <=> Deoxycholic acid 3-sulfate [model boundary]
- DM dca3s(c) (DM_dca3s_c): Deoxycholic acid 3-sulfate [cytoplasm] => Deoxycholic acid 3-sulfate [model boundary]
- EX gca3s(e) (EX_gca3s_e): Glycocholic acid 3-sulfate [extracellular region] <=> Glycocholic acid 3-sulfate [model boundary]
- DM gca3s(c) (DM_gca3s_c): Glycocholic acid 3-sulfate [cytoplasm] => Glycocholic acid 3-sulfate [model boundary]
- EX gcdca3s(e) (EX_gcdca3s_e): Glycochenodeoxycholic acid 3-sulfate [extracellular region] <=> Glycochenodeoxycholic acid 3-sulfate [model boundary]
- DM gcdca3s(c) (DM_gcdca3s_c): Glycochenodeoxycholic acid 3-sulfate [cytoplasm] => Glycochenodeoxycholic acid 3-sulfate [model boundary]
- Demand for Gd3, Golgi (DM_gd3_hs_g): GD3 (homo sapiens) [Golgi apparatus] => GD3 (homo sapiens) [model boundary]
- Demand for Gd3, Lysosomal (DM_gd3_hs_l): GD3 (homo sapiens) [lysosome] => GD3 (homo sapiens) [model boundary]
- Exchange/Demand Reaction (EX_gd3_hs_e): GD3 (homo sapiens) [extracellular region] <=> GD3 (homo sapiens) [model boundary]
- Demand for Gd3, Mitochondria (DM_gd3_hs_m): GD3 (homo sapiens) [mitochondrion] => GD3 (homo sapiens) [model boundary]
- Demand for Gda1 (DM_gda1_hs_n): Gda1 Hs [nucleus] => Gda1 Hs [model boundary]
- EX gdca3s(e) (EX_gdca3s_e): Glycodeoxycholic acid 3-sulfate [extracellular region] <=> Glycodeoxycholic acid 3-sulfate [model boundary]
- DM gdca3s(c) (DM_gdca3s_c): Glycodeoxycholic acid 3-sulfate [cytoplasm] => Glycodeoxycholic acid 3-sulfate [model boundary]
- EX gudca3s(e) (EX_gudca3s_e): Glycoursodeoxycholic acid 3-sulfate [extracellular region] <=> Glycoursodeoxycholic acid 3-sulfate [model boundary]
- DM gudca3s(c) (DM_gudca3s_c): Glycoursodeoxycholic acid 3-sulfate [cytoplasm] => Glycoursodeoxycholic acid 3-sulfate [model boundary]
- EX hca24g(e) (EX_hca24g_e): Hyocholic acid-24glucuronide, HCA-24G [extracellular region] <=> Hyocholic acid-24glucuronide, HCA-24G [model boundary]
- DM hca24g(c) (DM_hca24g_c): Hyocholic acid-24glucuronide, HCA-24G [cytoplasm] => Hyocholic acid-24glucuronide, HCA-24G [model boundary]
- EX hca6g(e) (EX_hca6g_e): Hyocholic acid-6glucuronide, HCA-6G [extracellular region] <=> Hyocholic acid-6glucuronide, HCA-6G [model boundary]
- DM hca6g(c) (DM_hca6g_c): Hyocholic acid-6glucuronide, HCA-6G [cytoplasm] => Hyocholic acid-6glucuronide, HCA-6G [model boundary]
- EX hdca24g(e) (EX_hdca24g_e): Hyodeoxycholic acid-24glucuronide, HDCA-24G [extracellular region] <=> Hyodeoxycholic acid-24glucuronide, HDCA-24G [model boundary]
- DM hdca24g(c) (DM_hdca24g_c): Hyodeoxycholic acid-24glucuronide, HDCA-24G [cytoplasm] => Hyodeoxycholic acid-24glucuronide, HDCA-24G [model boundary]
- EX hdca6g(e) (EX_hdca6g_e): Hyodeoxycholic acid-6glucuronide, HDCA-6G [extracellular region] <=> Hyodeoxycholic acid-6glucuronide, HDCA-6G [model boundary]
- DM hdca6g(c) (DM_hdca6g_c): Hyodeoxycholic acid-6glucuronide, HDCA-6G [cytoplasm] => Hyodeoxycholic acid-6glucuronide, HDCA-6G [model boundary]
- Demand for 2-Hydroxyhexadecanal, Cytosolic (DM_hhxdcal_c): (2R)-hydroxyhexadecanal [cytoplasm] => (2R)-hydroxyhexadecanal [model boundary]
- EX hyochol(e) (EX_hyochol_e): Hyocholic acid [extracellular region] <=> Hyocholic acid [model boundary]
- DM hyochol(c) (DM_hyochol_c): Hyocholic acid [cytoplasm] => Hyocholic acid [model boundary]
- EX icdchol(e) (EX_icdchol_e): Isochenodeoxycholic acid [extracellular region] <=> Isochenodeoxycholic acid [model boundary]
- DM icdchol(c) (DM_icdchol_c): Isochenodeoxycholic acid [cytoplasm] => Isochenodeoxycholic acid [model boundary]
- DM ind56qn (DM_ind56qn_c): indole-5,6-quinone [cytoplasm] => indole-5,6-quinone [model boundary]
- EX isochol(e) (EX_isochol_e): Isochenodeoxycholic acid [extracellular region] <=> Isochenodeoxycholic acid [model boundary]
- DM isochol(c) (DM_isochol_c): Isochenodeoxycholic acid [cytoplasm] => Isochenodeoxycholic acid [model boundary]
- Exchange of Kynurenic Acid (EX_kynate_e): kynurenate [extracellular region] <=> kynurenate [model boundary]
- DM kynate (DM_kynate_c): kynurenate [cytoplasm] => kynurenate [model boundary]
- EX lca24g(e) (EX_lca24g_e): Lithocholic acid-24glucuronide, CDCA-24G [extracellular region] <=> Lithocholic acid-24glucuronide, CDCA-24G [model boundary]
- DM lca24g(c) (DM_lca24g_c): Lithocholic acid-24glucuronide, CDCA-24G [cytoplasm] => Lithocholic acid-24glucuronide, CDCA-24G [model boundary]
- EX lca3g(e) (EX_lca3g_e): Lithocholic acid-3glucuronide, CDCA-3G [extracellular region] <=> Lithocholic acid-3glucuronide, CDCA-3G [model boundary]
- DM lca3g(c) (DM_lca3g_c): Lithocholic acid-3glucuronide, CDCA-3G [cytoplasm] => Lithocholic acid-3glucuronide, CDCA-3G [model boundary]
- EX lca3s(e) (EX_lca3s_e): lithocholate 3-sulfate [extracellular region] <=> lithocholate 3-sulfate [model boundary]
- DM lca3s(c) (DM_lca3s_c): lithocholate 3-sulfate [cytoplasm] => lithocholate 3-sulfate [model boundary]
- Demand for Phosphoethanolaminyl-Trimannosyl-Glucosaminyl-Acylphosphatidylinositol (H6), Endoplasmatic Reticulum (DM_m3gacpail_prot_hs_r): M3Gacpail Prot Heparan Sulfate [endoplasmic reticulum] => M3Gacpail Prot Heparan Sulfate [model boundary]
- EX m3gacpail prot hs (EX_m3gacpail_prot_hs_e): M3Gacpail Prot Heparan Sulfate [extracellular region] <=> M3Gacpail Prot Heparan Sulfate [model boundary]
- Exchange of Menaquinone 10 (EX_mqn10_e): Menaquinone-10 [extracellular region] <=> Menaquinone-10 [model boundary]
- Demand for Menaquinone-10 (DM_mqn10_c): Menaquinone-10 [cytoplasm] => Menaquinone-10 [model boundary]
- Exchange of Menaquinone 11 (EX_mqn11_e): menaquinone-11 [extracellular region] <=> menaquinone-11 [model boundary]
- Demand for Menaquinone-11 (DM_mqn11_c): menaquinone-11 [cytoplasm] => menaquinone-11 [model boundary]
- Exchange of Menaquinone 8 (EX_mqn8_e): MK-8 [extracellular region] <=> MK-8 [model boundary]
- Demand for Menaquinone-8 (DM_mqn8_c): MK-8 [cytoplasm] => MK-8 [model boundary]
- Exchange of Menaquinone 9 (EX_mqn9_e): menaquinone-9 [extracellular region] <=> menaquinone-9 [model boundary]
- Demand for Menaquinone-9 (DM_mqn9_c): menaquinone-9 [cytoplasm] => menaquinone-9 [model boundary]
- Demand of Myelin Sheat (DM_myelin_hs_c): Myelin Sheath [cytoplasm] => Myelin Sheath [model boundary]
- Demand for 1-Phosphatidyl-1D-Myo-Inositol 3, 5-Bisphosphate (DM_pail35p_hs_n): 1-phosphatidyl-1D-myo-inositol 3,5-bisphosphate(5-) [nucleus] => 1-phosphatidyl-1D-myo-inositol 3,5-bisphosphate(5-) [model boundary]
- DM PROTEIN (DM_protein_c): Torasemide-M3 [cytoplasm] => Torasemide-M3 [model boundary]
- Exchange of L-Saccharopinate (EX_saccrp__L_e): L-saccharopine [extracellular region] <=> L-saccharopine [model boundary]
- EX tca3s(e) (EX_tca3s_e): Taurocholic acid 3-sulfate [extracellular region] <=> Taurocholic acid 3-sulfate [model boundary]
- DM tca3s(c) (DM_tca3s_c): Taurocholic acid 3-sulfate [cytoplasm] => Taurocholic acid 3-sulfate [model boundary]
- EX tcdca3s(e) (EX_tcdca3s_e): Taurochenodeoxycholic acid 3-sulfate [extracellular region] <=> Taurochenodeoxycholic acid 3-sulfate [model boundary]
- DM tcdca3s(c) (DM_tcdca3s_c): Taurochenodeoxycholic acid 3-sulfate [cytoplasm] => Taurochenodeoxycholic acid 3-sulfate [model boundary]
- EX tdca3s(e) (EX_tdca3s_e): Taurodeoxycholic acid 3-sulfate [extracellular region] <=> Taurodeoxycholic acid 3-sulfate [model boundary]
- DM tdca3s(c) (DM_tdca3s_c): Taurodeoxycholic acid 3-sulfate [cytoplasm] => Taurodeoxycholic acid 3-sulfate [model boundary]
- EX thyochol(e) (EX_thyochol_e): taurohyocholate [extracellular region] <=> taurohyocholate [model boundary]
- DM thyochol(c) (DM_thyochol_c): taurohyocholate [cytoplasm] => taurohyocholate [model boundary]
- Demand for Tachysterol 3 (DM_ts3_c): tachysterol 3 [cytoplasm] => tachysterol 3 [model boundary]
- EX tudca3s(e) (EX_tudca3s_e): Tauroursodeoxycholic acid 3-sulfate [extracellular region] <=> Tauroursodeoxycholic acid 3-sulfate [model boundary]
- DM tudca3s(c) (DM_tudca3s_c): Tauroursodeoxycholic acid 3-sulfate [cytoplasm] => Tauroursodeoxycholic acid 3-sulfate [model boundary]
- EX uchol(e) (EX_uchol_e): ursocholate [extracellular region] <=> ursocholate [model boundary]
- DM uchol(c) (DM_uchol_c): ursocholate [cytoplasm] => ursocholate [model boundary]
- EX udca3s(e) (EX_udca3s_e): Ursodeoxycholic acid 3-sulfate [extracellular region] <=> Ursodeoxycholic acid 3-sulfate [model boundary]
- DM udca3s(c) (DM_udca3s_c): Ursodeoxycholic acid 3-sulfate [cytoplasm] => Ursodeoxycholic acid 3-sulfate [model boundary]
- Exchange of Docosanedioic Acid (EX_docosdiac_e): docosanedioate [extracellular region] <=> docosanedioate [model boundary]
- Exchange of Dopamine 4-O-Sulfate (EX_dopa4sf_e): dopamine 4-O-sulfate [extracellular region] <=> dopamine 4-O-sulfate [model boundary]
- Exchange of Ornithine (EX_orn__D_e): D-ornithine [extracellular region] <=> D-ornithine [model boundary]
- Exchange reaction of desacyl dehydro-pravastatin in hepatic vein (EX_dspvs_e): Desacyl dehydro-pravastatin [extracellular region] <=> Desacyl dehydro-pravastatin [model boundary]
- Exchange of Phosphorylase-Limit Dextrin (EX_dxtrn_e): Phosphorylase-limit dextrin (glycogenin-1,6{4[1,4-Glc], 4[1,4-Glc]}) [extracellular region] <=> Phosphorylase-limit dextrin (glycogenin-1,6{4[1,4-Glc], 4[1,4-Glc]}) [model boundary]
- Exchange of Succinic Semialdehyde (EX_egme_e): ecgonine methyl ester [extracellular region] <=> ecgonine methyl ester [model boundary]
- Exchange reaction for 31-O-Desmethyl,19-Hydroxy,37, 39-Epoxy-tacrolimus in hepatic vein (EX_epoxtac_e): 31-O-Desmethyl,19-Hydroxy,37, 39-Epoxy-tacrolimus [extracellular region] <=> 31-O-Desmethyl,19-Hydroxy,37, 39-Epoxy-tacrolimus [model boundary]
- Exchange of Ethylmalonic Acid (EX_ethmalac_e): ethylmalonate(2-) [extracellular region] <=> ethylmalonate(2-) [model boundary]
- Exchange reaction for 12-hydroxy tacrolimus in intestinal lumen (EX_12htacr_e): 12-HT or M-VI, 12-hydroxy tacrolimus [extracellular region] <=> 12-HT or M-VI, 12-hydroxy tacrolimus [model boundary]
- Exchange reaction for 13,31-O-Didesmethyl-tacrolimus in hepatic vein (EX_1331tacr_e): 13,31-O-Didesmethyl-tacrolimus [extracellular region] <=> 13,31-O-Didesmethyl-tacrolimus [model boundary]
- Exchange of Trimethylenediaminium (EX_13dampp_e): propane-1,3-diamine [extracellular region] <=> propane-1,3-diamine [model boundary]
- Exchange reaction for 13-O-desmethyl tacrolimus in intestinal lumen (EX_13dmt_e): 13-O-desmethyl tacrolimus, 13-DMT or M-I [extracellular region] <=> 13-O-desmethyl tacrolimus, 13-DMT or M-I [model boundary]
- Exchange reaction for 1,4-Dihydroxy-midazolam in hepatic vein (EX_14hmdz_e): 1',4-dihydroxymidazolam [extracellular region] <=> 1',4-dihydroxymidazolam [model boundary]
- Exchange reaction for 13,15-O-didesmethyl tacrolimus in intestinal lumen (EX_1513tacr_e): 13,15-O-didesmethyl tacrolimus [extracellular region] <=> 13,15-O-didesmethyl tacrolimus [model boundary]
- Exchange reaction for 15, 31-O-Didesmethyl-tacrolimus in hepatic vein (EX_1531tacr_e): 15, 31-O-Didesmethyl-tacrolimus [extracellular region] <=> 15, 31-O-Didesmethyl-tacrolimus [model boundary]
- Exchange reaction for 15-O-desmethyl tacrolimus in intestinal lumen (EX_15dmt_e): 15-DMT or M-III, 15-O-desmethyl tacrolimus [extracellular region] <=> 15-DMT or M-III, 15-O-desmethyl tacrolimus [model boundary]
- Exchange of 15-Keto-Prostaglandin F2A (EX_15kprostgf2_e): 15-oxoprostaglandin F2alpha [extracellular region] <=> 15-oxoprostaglandin F2alpha [model boundary]
- Exchange of 17Alpha-Hydroxypregnenolone (EX_17ahprgnlone_e): 17alpha-hydroxypregnenolone [extracellular region] <=> 17alpha-hydroxypregnenolone [model boundary]
- Exchange of 17Alpha-Hydroxyprogesterone (EX_17ahprgstrn_e): 17alpha-hydroxyprogesterone [extracellular region] <=> 17alpha-hydroxyprogesterone [model boundary]
- Exchange of 18 Hydroxy Arachidonic Acid (EX_18harachd_e): (18R)-hydroxy-(5Z,8Z,11Z,14Z)-eicosatetraenoate [extracellular region] <=> (18R)-hydroxy-(5Z,8Z,11Z,14Z)-eicosatetraenoate [model boundary]
- EX 1a25dhvitd2(e) (EX_1a25dhvitd2_e): 1alpha,25-dihydroxyvitamin D2 [extracellular region] <=> 1alpha,25-dihydroxyvitamin D2 [model boundary]
- Exchange reaction for 1-hydroxy-ibuprofen in hepatic vein (EX_1hibup__S_e): 1-hydroxy S-ibuprofen [extracellular region] <=> 1-hydroxy S-ibuprofen [model boundary]
- Exchange reaction for 1-hydroxy S-ibuprofen-glucuronide in hepatic vein (EX_1hibupglu__S_e): 1-hydroxy S-ibuprofen-glucuronide [extracellular region] <=> 1-hydroxy S-ibuprofen-glucuronide [model boundary]
- Exchange reaction for 1-OH-midazolam-glucuronide in portal blood (EX_1hmdgluc_e): 1'-OH-midazolam-glucuronide [extracellular region] <=> 1'-OH-midazolam-glucuronide [model boundary]
- Exchange reaction for 1-OH-midazolam in portal blood (EX_1ohmdz_e): 1-hydroxymidazolam [extracellular region] <=> 1-hydroxymidazolam [model boundary]
- Exchange of 21-Hydroxypregnenolone (EX_21hprgnlone_e): 21-hydroxypregnenolone [extracellular region] <=> 21-hydroxypregnenolone [model boundary]
- Exchange of 2-Hydroxy-3-Methyl-Valerate (EX_2h3mv_e): (2R,3R)-2-hydroxy-3-methylpentanoic acid [extracellular region] <=> (2R,3R)-2-hydroxy-3-methylpentanoic acid [model boundary]
- Exchange reaction for 2-hydroxy-atorvastatin-acid in portal blood (EX_2hatvacid_e): ortho-hydroxyatorvastatin [extracellular region] <=> ortho-hydroxyatorvastatin [model boundary]
- Exchange reaction for 2-hydroxy-atorvastatin-acyl-glucuronide in bile (EX_2hatvacidgluc_e): 2-hydroxy-atorvastatin-acyl-glucuronide [extracellular region] <=> 2-hydroxy-atorvastatin-acyl-glucuronide [model boundary]
- Exchange reaction for 2-hydroxy-atorvastatin-lactone in portal blood (EX_2hatvlac_e): 2-hydroxy-atorvastatin-lactone / ortho-hydroxy-atorvastatin lactone [extracellular region] <=> 2-hydroxy-atorvastatin-lactone / ortho-hydroxy-atorvastatin lactone [model boundary]
- Exchange reaction for 2-hydroxy-atorvastatin-lactone-glucuronide in bile (EX_2hatvlacgluc_e): 2-hydroxy-atorvastatin-lactone-glucuronide [extracellular region] <=> 2-hydroxy-atorvastatin-lactone-glucuronide [model boundary]
- Exchange reaction for R-2-hydroxy-ibuprofen in hepatic vein (EX_2hibup__R_e): 2-hydroxy-R-ibuprofen [extracellular region] <=> 2-hydroxy-R-ibuprofen [model boundary]
- Exchange reaction for S-2-hydroxy-ibuprofen in hepatic vein (EX_2hibup__S_e): 2-hydroxy-S-ibuprofen [extracellular region] <=> 2-hydroxy-S-ibuprofen [model boundary]
- Exchange reaction for 2-hydroxy S-ibuprofen-glucuronide in hepatic vein (EX_2hibupglu__S_e): 2-hydroxy S-ibuprofen-glucuronide [extracellular region] <=> 2-hydroxy S-ibuprofen-glucuronide [model boundary]
- Exchange of 2-Hydroxy-Isovalerate (EX_2hiv_e): 2-hydroxy-3-methylbutyric acid [extracellular region] <=> 2-hydroxy-3-methylbutyric acid [model boundary]
- 2-Hydroxyphenylacetate (EX_2hyoxplac_e): (2-hydroxyphenyl)acetate [extracellular region] <=> (2-hydroxyphenyl)acetate [model boundary]
- Exchange of 2-Methyl-3-Hydroxy-Butyrate (EX_2m3hbu_e): 3-hydroxy-2-methylbutanoic acid [extracellular region] <=> 3-hydroxy-2-methylbutanoic acid [model boundary]
- Exchange of 2-Methyl-3-Hydroxy-Valerate (EX_2m3hvac_e): 2-Methyl-3-hydroxyvaleric acid [extracellular region] <=> 2-Methyl-3-hydroxyvaleric acid [model boundary]
- Exchange reaction for 31-O-desmethyl tacrolimus in intestinal lumen (EX_31dmt_e): 31-O-demethyl-FK-506 [extracellular region] <=> 31-O-demethyl-FK-506 [model boundary]
- Exchange of 3,4-Dihydroxymandelate (EX_34dhoxmand_e): (R)-3,4-dihydroxymandelate [extracellular region] <=> (R)-3,4-dihydroxymandelate [model boundary]
- Exchange of 3, 4-Dihydroxyphenylethanol (EX_34dhpe_e): hydroxytyrosol [extracellular region] <=> hydroxytyrosol [model boundary]
- Exchange of 34Dhpha (EX_34dhpha_e): 3,4-dihydroxyphenylacetate [extracellular region] <=> 3,4-dihydroxyphenylacetate [model boundary]
- Exchange reaction for 3-alpha-5-beta-dihydroxy pravastatin in portal blood (EX_35dhpvs_e): 3'-alpha,5'beta-dihydroxy-pravastatin / 3'-alpha5'beta6'beta-trihydroxy pravastatin [extracellular region] <=> 3'-alpha,5'beta-dihydroxy-pravastatin / 3'-alpha5'beta6'beta-trihydroxy pravastatin [model boundary]
- Exchange of 3, 5-Diiodo-L-Tyrosine (EX_35diotyr_e): 3,5-diiodo-L-tyrosine [extracellular region] <=> 3,5-diiodo-L-tyrosine [model boundary]
- Exchange reaction for 3,5-dihydrodiol-simvastatin-lactone form in bile (EX_35dsmv_e): 3',5'-dihydrodiol-simvastatin-lactone form [extracellular region] <=> 3',5'-dihydrodiol-simvastatin-lactone form [model boundary]
- Exchange of 3-Hydroxy-3-Methyl-Glutarate (EX_3h3mglt_e): 3-hydroxy-3-methylglutarate [extracellular region] <=> 3-hydroxy-3-methylglutarate [model boundary]
- Exchange of 3-Hydroxy-Adipate (EX_3hadpac_e): 3-Hydroxyadipic acid [extracellular region] <=> 3-Hydroxyadipic acid [model boundary]
- Exchange of 3-Hydroxyhexadecenoyl Carnitine (EX_3hdececrn_e): 3-Hydroxyhexadecenoylcarnitine [extracellular region] <=> 3-Hydroxyhexadecenoylcarnitine [model boundary]
- Exchange reaction for R-3-hydroxy-ibuprofen in hepatic vein (EX_3hibup__R_e): 3-hydroxy R-ibuprofen [extracellular region] <=> 3-hydroxy R-ibuprofen [model boundary]
- Exchange reaction for S-3-hydroxy-ibuprofen in hepatic vein (EX_3hibup__S_e): 3-hydroxy S-ibuprofen [extracellular region] <=> 3-hydroxy S-ibuprofen [model boundary]
- Exchange reaction for 3-hydroxy S-ibuprofen-glucuronide in hepatic vein (EX_3hibupglu__S_e): 3-hydroxy S-ibuprofen-glucuronide [extracellular region] <=> 3-hydroxy S-ibuprofen-glucuronide [model boundary]
- Exchange reaction for 3-hydroxy-lovastatin acid form in bile (EX_3hlvstacid_e): 3''-hydroxy-lovastatin acid form [extracellular region] <=> 3''-hydroxy-lovastatin acid form [model boundary]
- Exchange of 3-Hydroxy-2-Methylpropanoate (EX_3hmp_e): (S)-3-hydroxy-2-methylpropanoate [extracellular region] <=> (S)-3-hydroxy-2-methylpropanoate [model boundary]
- Exchange of 3- (3-Hydroxy-Phenyl)Propionate Hydroxy Derivative Glucuronide (EX_3hpppnohgluc_e): 3-(3-Hydroxy-Phenyl)Propionate Hydroxy Derivative Glucuronide [extracellular region] <=> 3-(3-Hydroxy-Phenyl)Propionate Hydroxy Derivative Glucuronide [model boundary]
- Exchange reaction for 3-hydroxy pravastatin in portal blood (EX_3hpvs_e): 3'-S-hydroxy-pravastatin [extracellular region] <=> 3'-S-hydroxy-pravastatin [model boundary]
- Exchange reaction of 3-S-hydroxy-pravastatin-tetranor in hepatic vein (EX_3hpvstet_e): 3'-S-hydroxy-pravastatin-tetranor [extracellular region] <=> 3'-S-hydroxy-pravastatin-tetranor [model boundary]
- Exchange reaction for 3-hydroxy-simvastatin-acid form form in bile (EX_3hsmvacid_e): 3'-hydroxy-simvastatin-acid form [extracellular region] <=> 3'-hydroxy-simvastatin-acid form [model boundary]
